# beta-Lactam resistance - Jatrophihabitans cynanchi
KEGG pathway jcy01501
Organism: Jatrophihabitans cynanchi (Prokaryotes > Bacteria > Actinomycetota > Jatrophihabitans)
Projected from a reference pathway through KEGG orthologs, so not all of it need apply to this organism.
Only part of this genome's gene assignments is listed here.
Class: Human Diseases > Drug resistance: antimicrobial

Interactions and regulation (reference wiring, genes placed by orthology):
Key: -> activation, -| inhibition, => induced expression, =| repressed expression, --- binding, -+- dissociation, ..> indirect effect, -/- lost interaction, ... state change.
beta-Lactam antibiotics -| M6B22_04840 [mrdA]; M6B22_20050 [ftsI]
beta-Lactam antibiotics -> M6B22_16210 [oppF] (indirect effect)
M6B22_16210 [oppF] -> M6B22_08185 [nagZ]/M6B22_08775 [nagZ] (indirect effect)

Genes:
M6B22_08185: hypothetical protein [K01207; EC 3.2.1.52]
M6B22_08775: hypothetical protein [K01207; EC 3.2.1.52]
M6B22_20050: penicillin-binding protein 2 [K03587; EC 3.4.16.4]
M6B22_04840: penicillin-binding transpeptidase domain-containing protein [K05515; EC 3.4.16.4]
M6B22_16210: ATP-binding cassette domain-containing protein [K10823]
